Organism: Prunus persica
Source: PpersicaCyc enzyme list, placed on PMN pathways by enzyme name (computationally predicted pathway/genome database)

Reaction steps:
1. L-quinate + (E)-4-coumaroyl-CoA => trans-5-O-(4-coumaroyl)-D-quinate + coenzyme A (EC 2.3.1.133)
   no enzyme is linked to this step in the database
2. H+ + trans-5-O-(4-coumaroyl)-D-quinate + dioxygen + NADPH => chlorogenate + H2O + NADP+ (EC 1.14.13.36)
   enzyme: trans-5-O-(4-coumaroyl)-D-quinate,NADPH:oxygen oxidoreductase (3-hydroxylating), encoded by Prupe.8G046400
3. shikimate + (E)-4-coumaroyl-CoA => 4-coumaroylshikimate + coenzyme A (EC 2.3.1.133)
   enzyme: shikimate O-hydroxycinnamoyltransferase, encoded by Prupe.2G298600, Prupe.1G432400, Prupe.1G432300, Prupe.6G286700, Prupe.2G246800, Prupe.6G271700, Prupe.7G130400, Prupe.7G130300, Prupe.7G129900, Prupe.7G130200, Prupe.7G130100, Prupe.7G130500, Prupe.7G130700, Prupe.8G200500, Prupe.7G130800, Prupe.3G101900, Prupe.3G100800, Prupe.3G101000, Prupe.3G101400
4. 4-coumaroylshikimate + NADPH + dioxygen + H+ => 5-O-caffeoylshikimate + NADP+ + H2O (EC 1.14.13.36)
   enzyme: p-coumaroyl ester 3'-hydroxylase, encoded by Prupe.8G046400

Genes (20): Prupe.8G046400, Prupe.2G298600, Prupe.1G432400, Prupe.1G432300, Prupe.6G286700, Prupe.2G246800, Prupe.6G271700, Prupe.7G130400, Prupe.7G130300, Prupe.7G129900, Prupe.7G130200, Prupe.7G130100, Prupe.7G130500, Prupe.7G130700, Prupe.8G200500, Prupe.7G130800, Prupe.3G101900, Prupe.3G100800, Prupe.3G101000, Prupe.3G101400

This is the pathway chlorogenic acid biosynthesis II

Identifier: PWY-6040
Pathway class: Cinnamate Biosynthesis
Evidence in the reference record: computational

Summary (from the reference record of this pathway):
Chlorogenic acid 5-O-caffeoyl-D-quinic acid of the most widespread hydroxycinnamic acid derivatives in the plant kingdom. Their physiological roles include defense, disease resistance and role in growth regulation [PMID 2821918]. The reaction is strictly dependent on molecular oxygen and on NADPH as reducing cofactor. only one enzyme species which is responsible for the hydroxylation of the 5-O-(4-coumaric) esters of both D-quinate and shikimate. The activity of this enzyme is greatly increased by in vivo irradiation of the cells with blue/uv light. Biosynthesis of the predominant caffeic acid conjugates in carrot Daucus carota cells occurs via the corresponding 4-coumaric acid esters. Thus, in this system, 5-O-(4-coumaroyl)-D-quinate can be seen as the final intermediate in the chlorogenic acid pathway.
